DTDP-L-rhamnose biosynthesis in Acidianus sulfidivorans JP7

Class: Carbohydrate biosynthesis. Proteins placed by automatic annotation (unreviewed entries).

Member: dTDP-4-dehydrorhamnose 3,5-epimerase (EC 5.1.3.13). Genes: rfbC (DFR86_00880, A0A2U9IQ39)
  dTDP-4-dehydro-6-deoxy-alpha-D-glucose = dTDP-4-dehydro-beta-L-rhamnose [RHEA:16969]
